[NiFe] hydrogenase maturation in Vulgatibacter incomptus

Class: Protein modification. Proteins placed by automatic annotation (unreviewed entries).

Member. Genes: AKJ08_0533 (A0A0K1P9N1)
  C-terminal L-cysteinyl-[HypE protein] + carbamoyl phosphate + ATP + H2O = C-terminal S-carboxamide-L-cysteinyl-[HypE protein] + AMP + phosphate + diphosphate + H(+) [RHEA:55636]
